A KEGG organism pathway
Organism: Thalassobellus suaedae (Prokaryotes > Bacteria > Bacteroidota > Thalassobellus)
Genes are placed on KEGG's reference pathway by orthology. The organism may not use every step.
Only part of this genome's gene assignments is listed here.

Genes:
- ligD (RHP49_02330): (GenBank) non-homologous end-joining DNA ligase [K01971; EC 6.5.1.1]

Name of this pathway: Non-homologous end-joining - Thalassobellus suaedae
KEGG pathway tsx03450
Class: Genetic Information Processing > Replication and repair

Nonhomologous end joining (NHEJ) eliminates DNA double-strand breaks (DSBs) by direct ligation. NHEJ involves binding of the KU heterodimer to double-stranded DNA ends, recruitment of DNA-PKcs (MRX complex in yeast), processing of ends, and recruitment of the DNA ligase IV (LIG4)-XRCC4 complex, which brings about ligation. A recent study shows that bacteria accomplish NHEJ using just two proteins (Ku and DNA ligase), whereas eukaryotes require many factors. NHEJ repairs DSBs at all stages of the cell cycle, bringing about the ligation of two DNA DSBs without the need for sequence homology, and so is error-prone.
